7-cyano-7-deazaguanine biosynthesis in Deinococcus radiophilus

Class: Purine metabolism. Proteins placed by automatic annotation (unreviewed entries).

Member: 6-carboxytetrahydropterin synthase (EC 4.1.2.50). Genes: EJ104_00990 (A0A431W5S7)
  7,8-dihydroneopterin 3'-triphosphate + H2O = 6-carboxy-5,6,7,8-tetrahydropterin + triphosphate + acetaldehyde + 2 H(+) [RHEA:27966]
Member: 7-carboxy-7-deazaguanine synthase (EC 4.3.99.3). Genes: queE (EJ104_00995, A0A3S0JX72)
  6-carboxy-5,6,7,8-tetrahydropterin + H(+) = 7-carboxy-7-carbaguanine + NH4(+) [RHEA:27974]
Member: 7-cyano-7-deazaguanine synthase (EC 6.3.4.20). Genes: queC (EJ104_01000, A0A3S0IEQ0)
  7-carboxy-7-carbaguanine + NH4(+) + 2 ATP = 7-cyano-7-carbaguanine + 2 AMP + 2 diphosphate + 2 H(+) [RHEA:27982]
